LPERR08G17020 targets
Leersia perrieri, PlantRegMap

Method: promoter motif matches that lie in conserved elements or pass the FunTFBS conservation filter

Targets with a functional binding site (FunTFBS) (5):
LPERR06G17010, LPERR06G17020, LPERR08G15440, LPERR11G12230, LPERR12G02600

Targets with a motif in a conserved element (35):
LPERR03G26040, LPERR02G04250, LPERR06G07830, LPERR09G09310, LPERR03G15240, LPERR08G02030, LPERR09G12090, LPERR04G03560, LPERR08G10460, LPERR03G11050, LPERR06G04100, LPERR03G12070, LPERR01G28730, LPERR04G12220, LPERR02G26010, LPERR06G23110, LPERR03G01600, LPERR02G30420, LPERR08G20570, LPERR01G36050, LPERR03G31720, LPERR03G03030, LPERR10G01850, LPERR09G09500, LPERR02G06040,
LPERR08G19630, LPERR02G20530, LPERR01G19930, LPERR03G00600, LPERR03G26030, LPERR01G20620, LPERR06G23180, LPERR01G07150, LPERR01G27340, LPERR03G05950
